AMP biosynthesis via de novo pathway in Candidatus Pantoea soli

Class: Purine metabolism. Proteins placed by automatic annotation (unreviewed entries).

Sub-pathway: AMP from IMP
Step 1 of 2: adenylosuccinate synthase (EC 6.3.4.4). Genes: purA (D8B20_15330, A0A518XG33)
  IMP + L-aspartate + GTP = N(6)-(1,2-dicarboxyethyl)-AMP + GDP + phosphate + 2 H(+) [RHEA:15753]
Step 2 of 2: adenylosuccinate lyase (EC 4.3.2.2). Genes: D8B20_07105 (A0A518XBV7)
  N(6)-(1,2-dicarboxyethyl)-AMP = fumarate + AMP [RHEA:16853]
  (2S)-2-[5-amino-1-(5-phospho-beta-D-ribosyl)imidazole-4-carboxamido]succinate = 5-amino-1-(5-phospho-beta-D-ribosyl)imidazole-4-carboxamide + fumarate [RHEA:23920]
